Saccharomyces_eubayanus (Yeast-Species-GEMs, models): Aminoacyl-tRNA biosynthesis
Organism: Saccharomyces eubayanus
34 reactions and 36 genes.

1. alanyl-tRNA synthetase (r_0157), EC 6.1.1.7
   ATP + L-alanine + tRNA(Ala) => Ala-tRNA(Ala) + AMP + diphosphate  (cytoplasm)
   Genes: Saccharomyces_eubayanus@Seq_303

2. amidase (r_0199), EC 6.3.5.7
   4-guanidinobutanamide + H2O => 4-guanidinobutanoic acid + ammonium  (cytoplasm)
   Genes: Saccharomyces_eubayanus@Seq_2450 or A0A0L8RE07_SACEU

3. arginyl-tRNA synthetase (r_0209), EC 6.1.1.19
   ATP + L-arginine + tRNA(Arg) => AMP + Arg-tRNA(Arg) + diphosphate  (cytoplasm)
   Genes: A0A0L8RPV3_SACEU

4. arginyl-tRNA synthetase (r_0210), EC 6.1.1.19
   ATP + L-arginine + tRNA(Arg) => AMP + Arg-tRNA(Arg) + diphosphate  (mitochondrion)
   Genes: A0A0L8RPV3_SACEU

5. Asparaginyl-tRNA synthetase (r_0212), EC 6.1.1.22
   ATP + L-asparagine + tRNA(Asn) => AMP + Asn-tRNA(Asn) + diphosphate  (cytoplasm)
   Genes: A0A0L8RI93_SACEU or A0A0L8RIS7_SACEU

6. asparaginyl-tRNA synthetase, miotchondrial (r_0213), EC 6.1.1.22
   ATP + L-asparagine + tRNA(Asn) => AMP + Asn-tRNA(Asn) + diphosphate  (mitochondrion)
   Genes: A0A0L8RN26_SACEU

7. Aspartyl-tRNA synthetase (r_0220), EC 6.1.1.12
   ATP + L-aspartate + tRNA(Asp) => AMP + Asp-tRNA(Asp) + diphosphate  (cytoplasm)
   Genes: A0A0L8RE32_SACEU

8. Aspartyl-tRNA synthetase (r_0221), EC 6.1.1.12
   ATP + L-aspartate + tRNA(Asp) => AMP + Asp-tRNA(Asp) + diphosphate  (mitochondrion)
   Genes: A0A0L8R9W3_SACEU

9. cysteinyl-tRNA synthetase (r_0313), EC 6.1.1.16
   ATP + L-cysteine + tRNA(Cys) => AMP + Cys-tRNA(Cys) + diphosphate  (cytoplasm)
   Genes: A0A0L8RBW3_SACEU

10. glutaminyl-tRNA synthetase (r_0478), EC 6.1.1.18
   ATP + L-glutamine + tRNA(Gln) => AMP + diphosphate + Gln-tRNA(Gln)  (cytoplasm)
   Genes: A0A0L8RBV7_SACEU

11. glutamyl-tRNA synthetase (r_0479), EC 6.1.1.17
   ATP + L-glutamate + tRNA(Glu) => AMP + diphosphate + Glu-tRNA(Glu)  (cytoplasm)
   Genes: A0A0L8RJF9_SACEU

12. glutamyl-tRNA synthetase (r_0480), EC 6.1.1.17
   ATP + L-glutamate + tRNA(Glu) => AMP + diphosphate + Glu-tRNA(Glu)  (mitochondrion)
   Genes: A0A0L8RIM3_SACEU

13. glycyl-tRNA synthetase (r_0512), EC 6.1.1.14
   ATP + L-glycine + tRNA(Gly) => AMP + diphosphate + Gly-tRNA(Gly)  (cytoplasm)
   Genes: A0A0L8RLW5_SACEU or A0A0L8RB09_SACEU

14. histidyl-tRNA synthetase (r_0539), EC 6.1.1.21
   ATP + L-histidine + tRNA(His) => AMP + diphosphate + His-tRNA(His)  (cytoplasm)
   Genes: A0A0L8RAA8_SACEU

15. histidyl-tRNA synthetase (r_0540), EC 6.1.1.21
   ATP + L-histidine + tRNA(His) => AMP + diphosphate + His-tRNA(His)  (mitochondrion)
   Genes: A0A0L8RAA8_SACEU

16. isoleucyl-tRNA synthetase (r_0665), EC 6.1.1.5
   ATP + L-isoleucine + tRNA(Ile) => AMP + diphosphate + Ile-tRNA(Ile)  (cytoplasm)
   Genes: A0A0L8RMU2_SACEU

17. isoleucyl-tRNA synthetase (r_0666), EC 6.1.1.5
   ATP + L-isoleucine + tRNA(Ile) => AMP + diphosphate + Ile-tRNA(Ile)  (mitochondrion)
   Genes: A0A0L8RA08_SACEU

18. leucyl-tRNA synthetase (r_0701), EC 6.1.1.4
   ATP + L-leucine + tRNA(Leu) => AMP + diphosphate + Leu-tRNA(Leu)  (cytoplasm)
   Genes: A0A0L8R9P3_SACEU

19. leucyl-tRNA synthetase (r_0702), EC 6.1.1.4
   ATP + L-leucine + tRNA(Leu) => AMP + diphosphate + Leu-tRNA(Leu)  (mitochondrion)
   Genes: A0A0L8RF38_SACEU

20. lysyl-tRNA synthetase (r_0711), EC 6.1.1.6
   ATP + L-lysine + tRNA(Lys) => AMP + diphosphate + Lys-tRNA(Lys)  (cytoplasm)
   Genes: A0A0L8RMV8_SACEU or A0A0L8RMV8_SACEU

21. lysyl-tRNA synthetase (r_0712), EC 6.1.1.6
   ATP + L-lysine + tRNA(Lys) => AMP + diphosphate + Lys-tRNA(Lys)  (mitochondrion)
   Genes: A0A0L8RCC0_SACEU

22. methionyl-tRNA synthetase (r_0729), EC 6.1.1.10
   ATP + L-methionine + tRNA(Met) => AMP + diphosphate + Met-tRNA(Met)  (cytoplasm)
   Genes: A0A0L8RJY5_SACEU

23. methionyl-tRNA synthetase (r_0730), EC 6.1.1.10
   ATP + L-methionine + tRNA(Met) => AMP + diphosphate + Met-tRNA(Met)  (mitochondrion)
   Genes: A0A0L8RJR3_SACEU

24. phenylalanyl-tRNA synthetase (r_0852), EC 6.1.1.20
   ATP + L-phenylalanine + tRNA(Phe) => AMP + diphosphate + Phe-tRNA(Phe)  (cytoplasm)
   Genes: A0A0L8RJY9_SACEU and A0A0L8REB0_SACEU

25. phenylalanyl-tRNA synthetase (r_0853), EC 6.1.1.20
   ATP + L-phenylalanine + tRNA(Phe) => AMP + diphosphate + Phe-tRNA(Phe)  (mitochondrion)
   Genes: A0A0L8RAA7_SACEU

26. prolyl-tRNA synthetase (r_0941), EC 6.1.1.15
   ATP + L-proline + tRNA(Pro) => AMP + diphosphate + H+ + Pro-tRNA(Pro)  (cytoplasm)
   Genes: A0A0L8RI18_SACEU

27. seryl-tRNA synthetase (r_0995), EC 6.1.1.11
   ATP + L-serine + tRNA(Ser) => AMP + diphosphate + Ser-tRNA(Ser)  (cytoplasm)
   Genes: A0A0L8RNY8_SACEU or A0A0L8RQ44_SACEU

28. threonyl-tRNA synthetase (r_1042), EC 6.1.1.3
   ATP + L-threonine + tRNA(Thr) => AMP + diphosphate + Thr-tRNA(Thr)  (cytoplasm)
   Genes: A0A0L8RH66_SACEU

29. threonyl-tRNA synthetase (r_1043), EC 6.1.1.3
   ATP + L-threonine + tRNA(Thr) => AMP + diphosphate + Thr-tRNA(Thr)  (mitochondrion)
   Genes: A0A0L8RFK4_SACEU

30. tryptophanyl-tRNA synthetase (r_1057), EC 6.1.1.2
   ATP + L-tryptophan + tRNA(Trp) => AMP + diphosphate + Trp-tRNA(Trp)  (cytoplasm)
   Genes: A0A0L8RHQ9_SACEU

31. tyrosyl-tRNA synthetase (r_1066), EC 6.1.1.1
   ATP + L-tyrosine + tRNA(Tyr) => AMP + diphosphate + Tyr-tRNA(Tyr)  (cytoplasm)
   Genes: A0A0L8RK24_SACEU

32. tyrosyl-tRNA synthetase (r_1067), EC 6.1.1.1
   ATP + L-tyrosine + tRNA(Tyr) => AMP + diphosphate + Tyr-tRNA(Tyr)  (mitochondrion)
   Genes: A0A0L8RAK1_SACEU

33. valyl-tRNA synthetase (r_1089), EC 6.1.1.9
   ATP + L-valine + tRNA(Val) => AMP + diphosphate + Val-tRNA(Val)  (cytoplasm)
   Genes: A0A0L8RJQ5_SACEU

34. valyl-tRNA synthetase (r_1090), EC 6.1.1.9
   ATP + L-valine + tRNA(Val) => AMP + diphosphate + Val-tRNA(Val)  (mitochondrion)
   Genes: A0A0L8RJQ5_SACEU